# Protein biosynthesis > organelle machinery > mitochondrial ribosome > large ribosomal subunit proteome > component mtRPL24

Organism: Daucus carota
Source: MapMan bin assignment (PLAZA 5.0)

Genes assigned to this bin (2):
- DCAR_002717
- DCAR_018435

Identifier: 17.7.1.1.23
Parent bin: Protein biosynthesis > organelle machinery > mitochondrial ribosome > large ribosomal subunit proteome
